A KEGG organism pathway
Organism: Halothiobacillus diazotrophicus (Prokaryotes > Bacteria > other Gammaproteobacteria > Halothiobacillus)
The steps and any description are KEGG's general ones. This genome's genes are matched to them by orthology.

## Genes
  A9404_12580: DNA polymerase III subunit epsilon [K02342; EC 2.7.7.7]
  A9404_05260: DNA polymerase III subunit alpha [K02337; EC 2.7.7.7]
  A9404_01210: DNA polymerase III, subunit gamma and tau [K02343; EC 2.7.7.7]
  A9404_05600: hypothetical protein [K02341; EC 2.7.7.7]
  A9404_03475: DNA polymerase III subunit delta [K02340; EC 2.7.7.7]
  A9404_05015: hypothetical protein [K02339; EC 2.7.7.7]
  A9404_09045: DNA polymerase III subunit beta [K02338; EC 2.7.7.7]
  A9404_00040: replicative DNA helicase [K02314; EC 5.6.2.3]
  A9404_10130: DNA primase [K02316; EC 2.7.7.101]
  A9404_08105: single-stranded DNA-binding protein [K03111]
  A9404_12575: ribonuclease HI [K03469; EC 3.1.26.4]
  A9404_00770: ribonuclease HII [K03470; EC 3.1.26.4]
  A9404_05805: DNA polymerase I [K02335; EC 2.7.7.7]
  ligA (A9404_07780): DNA ligase (NAD(+)) LigA [K01972; EC 6.5.1.2]

This pathway is DNA replication - Halothiobacillus diazotrophicus.
KEGG pathway haz03030
Class: Genetic Information Processing > Replication and repair
